A KEGG organism pathway
Organism: Gemmatimonas phototrophica (Prokaryotes > Bacteria > Gemmatimonadota > Gemmatimonas)
Projected from a reference pathway through KEGG orthologs, so not all of it need apply to this organism.
Only part of this genome's gene assignments is listed here.

[Reactions]
* 5-Carboxy-2-pentenoyl-CoA => (3S)-3-Hydroxyadipyl-CoA. 5-Carboxy-2-pentenoyl-CoA + H2O <=> (3S)-3-Hydroxyadipyl-CoA (R06942, EC 4.2.1.17). Catalysed by 3-hydroxyacyl-CoA dehydrogenase / enoyl-CoA hydratase / 3-hydroxybutyryl-CoA epimerase: fadJ (GEMMAAP_14995).
* (3S)-3-Hydroxyadipyl-CoA => 3-Oxoadipyl-CoA. (3S)-3-Hydroxyadipyl-CoA + NAD+ <=> 3-Oxoadipyl-CoA + NADH + H+ (R06941, EC 1.1.1.35). Catalysed by 3-hydroxyacyl-CoA dehydrogenase / enoyl-CoA hydratase / 3-hydroxybutyryl-CoA epimerase: fadJ.

This pathway is Caprolactam degradation - Gemmatimonas phototrophica.
KEGG pathway gph00930
Class: Metabolism > Xenobiotics biodegradation and metabolism
